DNA damage response > mismatch repair (MMR) > MSH2-x mismatch repair heterodimer components > component MSH7
Fragaria vesca, MapMan bin assignment (PLAZA 5.0)

Identifier: 14.7.1.4
Parent bin: DNA damage response > mismatch repair (MMR) > MSH2-x mismatch repair heterodimer components

Genes assigned to this bin (1):
- FvH4_1g05130
